Organism: Ananas comosus
Source: MapMan bin assignment (PLAZA 5.0)

Genes assigned to this bin (1):
- Aco003030

MapMan bin: RNA processing > pre-mRNA splicing > U2-type-intron-specific major spliceosome > U4/U6 small nuclear ribonucleoprotein particle (snRNP) > protein factor (PRPF31)
Identifier: 16.2.1.3.3
Parent bin: RNA processing > pre-mRNA splicing > U2-type-intron-specific major spliceosome > U4/U6 small nuclear ribonucleoprotein particle (snRNP)
